A KEGG organism pathway
Organism: Brucella pseudogrignonensis (Prokaryotes > Bacteria > Alphaproteobacteria > Brucella)
The steps and any description are KEGG's general ones. This genome's genes are matched to them by orthology.

Genes:
- A8A54_07605: arginase [K01476; EC 3.5.3.1]
- A8A54_13475: arginase [K01476; EC 3.5.3.1]
- A8A54_11600: ornithine decarboxylase [K01581; EC 4.1.1.17]
- A8A54_07275: ubiquinol-cytochrome c reductase iron-sulfur subunit [K00411; EC 7.1.1.8]

The pathway described above: Efferocytosis - Brucella pseudogrignonensis
KEGG pathway ops04148
Class: Cellular Processes > Transport and catabolism
